# beta-Alanine metabolism - Crassaminicella indica
KEGG pathway cras00410
Organism: Crassaminicella indica (Prokaryotes > Bacteria > Clostridia > Crassaminicella)
Genes are placed on KEGG's reference pathway by orthology. The organism may not use every step.
Class: Metabolism > Metabolism of other amino acids

## Reactions
Propanoyl-CoA <=> Propenoyl-CoA. Electron-transferring flavoprotein + Propanoyl-CoA <=> Reduced electron-transferring flavoprotein + Propenoyl-CoA (R04432, EC 1.3.8.1). Catalysed by butyryl-CoA dehydrogenase: KVH43_07390.
beta-Alanine => Pantothenate. ATP + (R)-Pantoate + beta-Alanine <=> AMP + Diphosphate + Pantothenate (R02473, EC 6.3.2.1). Catalysed by pantoate--beta-alanine ligase: panC (KVH43_01220).
L-Aspartate => beta-Alanine. L-Aspartate <=> beta-Alanine + CO2 (R00489, EC 4.1.1.11). Catalysed by aspartate 1-decarboxylase: KVH43_05350.
